Menaquinone biosynthesis in Dysgonomonas gadei ATCC BAA-286

Class: Quinol/quinone metabolism. Proteins placed by automatic annotation (unreviewed entries).

Sub-pathway: menaquinol from 1,4-dihydroxy-2-naphthoate
Step 1 of 2: 1,4-dihydroxy-2-naphthoate polyprenyltransferase (EC 2.5.1.74). Genes: menA (HMPREF9455_01130, F5IW80)
  an all-trans-polyprenyl diphosphate + 1,4-dihydroxy-2-naphthoate + H(+) = a 2-demethylmenaquinol + CO2 + diphosphate [RHEA:26478]
Step 2 of 2: demethylmenaquinone methyltransferase (EC 2.1.1.163). Genes: menG (HMPREF9455_03263, F5J1P6)
  a 2-demethylmenaquinol + S-adenosyl-L-methionine = a menaquinol + S-adenosyl-L-homocysteine + H(+) [RHEA:42640]

Not placed at a step:
Member: 2-succinyl-5-enolpyruvyl-6-hydroxy-3-cyclohexene-1-carboxylic-acid synthase (EC 2.2.1.9). Genes: menD (HMPREF9455_00252, F5IT35)
  isochorismate + 2-oxoglutarate + H(+) = 5-enolpyruvoyl-6-hydroxy-2-succinyl-cyclohex-3-ene-1-carboxylate + CO2 [RHEA:25593]
Member: 1,4-dihydroxy-2-naphthoyl-CoA synthase (EC 4.1.3.36). Genes: menB (HMPREF9455_00254, F5IT37)
  2-succinylbenzoyl-CoA + H(+) = 1,4-dihydroxy-2-naphthoyl-CoA + H2O [RHEA:26562]
